# Galactose metabolism - Erwinia amylovora ATCC 49946
KEGG pathway eay00052
Organism: Erwinia amylovora ATCC 49946 (Prokaryotes > Bacteria > Enterobacteria > Erwinia)
Projected from a reference pathway through KEGG orthologs, so not all of it need apply to this organism.
Class: Metabolism > Carbohydrate metabolism

## Galactose degradation, Leloir pathway, galactose => alpha-D-glucose-1P (module M00632, complete in this genome)
1. D-Galactose <=> alpha-D-Galactose (R10619, EC 5.1.3.3). Catalysed by aldose 1-epimerase: galM (EAM_1195).
2. alpha-D-Galactose => alpha-D-Galactose 1-phosphate. ATP + alpha-D-Galactose <=> ADP + alpha-D-Galactose 1-phosphate (R01092, EC 2.7.1.6). Catalysed by galactokinase: galK (EAM_1196).
3. alpha-D-Galactose 1-phosphate + UDP-glucose <=> UDP-alpha-D-galactose + D-Glucose 1-phosphate. UDP-glucose + alpha-D-Galactose 1-phosphate <=> D-Glucose 1-phosphate + UDP-alpha-D-galactose (R00955, EC 2.7.7.12). Catalysed by UDPglucose--hexose-1-phosphate uridylyltransferase: galT (EAM_1197).
4. UDP-alpha-D-galactose <=> UDP-glucose. UDP-glucose <=> UDP-alpha-D-galactose (R00291, EC 5.1.3.2). Catalysed by UDP-glucose 4-epimerase: EAM_2158, galE (EAM_2161).

## Further reactions
UDP-alpha-D-galactose <=> UDP-alpha-D-galactofuranose (R00505, EC 5.4.99.9). Catalysed by UDP-galactopyranose mutase: rfbD (EAM_2154).
D-Tagatose 6-phosphate <=> D-Tagatose 1,6-bisphosphate. D-Tagatose 6-phosphate + ATP <=> D-Tagatose 1,6-bisphosphate + ADP (R03236, EC 2.7.1.11). Catalysed by 6-phosphofructokinase 1: pfkA (EAM_0103).
D-Tagatose 6-phosphate <=> D-Tagatose 1,6-bisphosphate. CTP + D-Tagatose 6-phosphate <=> CDP + D-Tagatose 1,6-bisphosphate (R03237, EC 2.7.1.11). Catalysed by 6-phosphofructokinase 1: pfkA.
D-Tagatose 6-phosphate <=> D-Tagatose 1,6-bisphosphate. UTP + D-Tagatose 6-phosphate <=> UDP + D-Tagatose 1,6-bisphosphate (R03238, EC 2.7.1.11). Catalysed by 6-phosphofructokinase 1: pfkA.
D-Tagatose 6-phosphate <=> D-Tagatose 1,6-bisphosphate. ITP + D-Tagatose 6-phosphate <=> IDP + D-Tagatose 1,6-bisphosphate (R03239, EC 2.7.1.11). Catalysed by 6-phosphofructokinase 1: pfkA.
D-Galactose <=> D-Tagatose (R13545, EC 5.3.1.4). Catalysed by L-arabinose isomerase: araA (EAM_1696).
Lactose => alpha-D-Glucose + D-Galactose. Lactose + H2O <=> alpha-D-Glucose + D-Galactose (R01678, EC 3.2.1.23). Catalysed by beta-galactosidase: lacZ (EAM_0926).
alpha-D-Glucose <=> alpha-D-Glucose 6-phosphate. ATP + alpha-D-Glucose <=> ADP + alpha-D-Glucose 6-phosphate (R01786, EC 2.7.1.2). Catalysed by glucokinase: glk (EAM_2374).
Galactan => D-Galactose. Galactan + H2O <=> D-Galactose + Galactan (R01105, EC 3.2.1.23). Catalysed by beta-galactosidase: lacZ.
Sucrose => D-Glucose + D-Fructose. Sucrose + H2O <=> D-Fructose + D-Glucose (R00801, EC 3.2.1.10, 3.2.1.26). Catalysed by oligo-1,6-glucosidase: palI (EAM_1823); beta-fructofuranosidase: scrB (EAM_1595).
Raffinose => Melibiose. Raffinose + H2O <=> Melibiose + D-Fructose (R02410, EC 3.2.1.26). Catalysed by beta-fructofuranosidase: scrB.
Stachyose => D-Gal alpha 1->6D-Gal alpha 1->6D-Glucose. Stachyose + H2O <=> D-Gal alpha 1->6D-Gal alpha 1->6D-Glucose + D-Fructose (R03635, EC 3.2.1.26). Catalysed by beta-fructofuranosidase: scrB.
D-Glucose 1-phosphate <=> UDP-glucose. UTP + D-Glucose 1-phosphate <=> Diphosphate + UDP-glucose (R00289, EC 2.7.7.9). Catalysed by UTP--glucose-1-phosphate uridylyltransferase: galU (EAM_1918), galF (EAM_2162).
D-Glucose 1-phosphate <=> alpha-D-Glucose 6-phosphate (R00959, EC 5.4.2.2). Catalysed by phosphoglucomutase: pgm (EAM_1156).

## Compounds on the reference map, across all species
UDP-glucose; D-Glucose; UDP-alpha-D-galactose; D-Fructose 6-phosphate; Sucrose; D-Fructose; D-Glucose 1-phosphate; Glycerone phosphate; Glycerol; D-Glyceraldehyde 3-phosphate; D-Galactose; myo-Inositol; D-Mannose; Lactose; alpha-D-Glucose; alpha-D-Galactose 1-phosphate; Raffinose; D-Glyceraldehyde; alpha-D-Glucose 6-phosphate; D-Sorbitol; D-Tagatose; D-Galactonate; alpha-D-Galactose; D-Tagatose 6-phosphate; D-Galactose 6-phosphate; N-Acetyl-D-galactosamine; 2-Dehydro-3-deoxy-D-galactonate; alpha-D-Galactosyl-(1->3)-1D-myo-inositol; 2-Dehydro-3-deoxy-6-phospho-D-galactonate; Stachyose; Galactitol; D-Galactosamine; D-Galactono-1,5-lactone; D-Galactono-1,4-lactone; UDP-alpha-D-galactofuranose; D-Tagatose 1,6-bisphosphate; Lactose 6'-phosphate; Melibiitol; Epimelibiose; 3-beta-D-Galactosyl-sn-glycerol; Melibiose; D-Gal alpha 1->6D-Gal alpha 1->6D-Glucose; Galactan; Galactitol 1-phosphate; N-Acetyl-D-galactosamine 6-phosphate; D-Galactosamine 6-phosphate

## Modules complete in this genome
Galactose degradation, Leloir pathway, galactose => alpha-D-glucose-1P (M00632)
UDP-Gal biosynthesis, Gal => UDP-Gal (M00554)
UDP-Galf biosynthesis, UDP-Glc => UDP-Galf (M01004)

## Related pathways
Glycolysis / Gluconeogenesis; Pentose phosphate pathway; Pentose and glucuronate interconversions; Fructose and mannose metabolism; Amino sugar and nucleotide sugar metabolism
